Menaquinone biosynthesis in Sphingomonas turrisvirgatae

Class: Quinol/quinone metabolism. Proteins placed by automatic annotation (unreviewed entries).

Sub-pathway: menaquinol from 1,4-dihydroxy-2-naphthoate
Step 2 of 2: demethylmenaquinone methyltransferase (EC 2.1.1.163); 2-methoxy-6-polyprenyl-1,4-benzoquinol methylase (EC 2.1.1.201). Genes: ubiE (BFL28_09895, A0A1E3M024)
  a 2-demethylmenaquinol + S-adenosyl-L-methionine = a menaquinol + S-adenosyl-L-homocysteine + H(+) [RHEA:42640]
  a 2-methoxy-6-(all-trans-polyprenyl)benzene-1,4-diol + S-adenosyl-L-methionine = a 5-methoxy-2-methyl-3-(all-trans-polyprenyl)benzene-1,4-diol + S-adenosyl-L-homocysteine + H(+) [RHEA:28286]
